Organism: Brachypodium distachyon
Source: BrachypodiumCyc table of 20230103 (computationally predicted pathway/genome database)

Steps:
1. D-serine => 2-aminoprop-2-enoate + H2O
   enzyme: enzyme, encoded by Bradi5g17980
2. 2-aminoprop-2-enoate => 2-iminopropanoate (spontaneous)
3. 2-iminopropanoate + H2O => pyruvate + ammonium (EC 3.5.99.10; spontaneous)
   enzyme: 2-iminopropanoate deaminase, encoded by Bradi1g26277

Genes (2): Bradi5g17980, Bradi1g26277

Pathway name: D-serine degradation

Identifier: PWY0-1535
Pathway class: D-Amino Acid Degradation
Linked pathways: D-serine -> serine racemization
Evidence in the reference record: experimental
